Pathway: Starch and sucrose metabolism - Klebsiella quasipneumoniae
KEGG pathway kqu00500
Organism: Klebsiella quasipneumoniae (Prokaryotes > Bacteria > Enterobacteria > Klebsiella)
Genes are placed on KEGG's reference pathway by orthology. The organism may not use every step.
Class: Metabolism > Carbohydrate metabolism

Glycogen biosynthesis, glucose-1P => glycogen/starch (module M00854, complete in this genome):
(1) D-Glucose 1-phosphate => UDP-glucose. UTP + D-Glucose 1-phosphate <=> Diphosphate + UDP-glucose (R00289, EC 2.7.7.9). Catalysed by UTP--glucose-1-phosphate uridylyltransferase: AVR78_20135, AVR78_21805.
(2) UDP-glucose => Amylose. Reaction R00292. No gene is listed for this step.
(3) From the substrate of step 1: D-Glucose 1-phosphate => ADP-glucose. ATP + D-Glucose 1-phosphate <=> Diphosphate + ADP-glucose (R00948, EC 2.7.7.27). Catalysed by glucose-1-phosphate adenylyltransferase: AVR78_02825.
(4) ADP-glucose => Amylose. ADP-glucose + Amylose <=> ADP + Amylose (R02421, EC 2.4.1.21). Catalysed by starch synthase: AVR78_02820.
(5) Amylose <=> Starch (R02110, EC 2.4.1.18). Catalysed by 1,4-alpha-glucan branching enzyme: AVR78_02835.

Glycogen degradation, glycogen => glucose-6P (module M00855, complete in this genome):
(1) Starch => D-Glucose 1-phosphate. Starch + Orthophosphate <=> Amylose + D-Glucose 1-phosphate (R02111, EC 2.4.1.1). Catalysed by glycogen phosphorylase: AVR78_13805, AVR78_02785, AVR78_02815; 4-alpha-glucanotransferase: AVR78_02780; pullulanase: AVR78_09050; glycogen debranching enzyme: AVR78_02830.
(2) D-Glucose 1-phosphate <=> D-Glucose 6-phosphate (R08639, EC 5.4.2.2). Catalysed by phosphoglucomutase: AVR78_12255.

Further reactions:
D-Glucose => D-Glucose 6-phosphate. ATP + D-Glucose <=> ADP + D-Glucose 6-phosphate (R00299, EC 2.7.1.2). Catalysed by glucokinase: AVR78_23255.
alpha,alpha-Trehalose => D-Glucose. alpha,alpha-Trehalose + H2O <=> 2 D-Glucose (R00010, EC 3.2.1.28). Catalysed by alpha,alpha-trehalase: AVR78_20580, AVR78_03225.
D-Glucose 6-phosphate <=> D-Fructose 6-phosphate (R00771, EC 5.3.1.9). Catalysed by glucose-6-phosphate isomerase: AVR78_05930.
UDP-glucose + D-Glucose 6-phosphate => alpha,alpha'-Trehalose 6-phosphate. UDP-glucose + alpha-D-Glucose 6-phosphate <=> UDP + alpha,alpha'-Trehalose 6-phosphate (R02737, EC 2.4.1.15). Catalysed by trehalose 6-phosphate synthase: AVR78_21085.
alpha,alpha'-Trehalose 6-phosphate => D-Glucose + D-Glucose 6-phosphate. H2O + alpha,alpha'-Trehalose 6-phosphate <=> D-Glucose + D-Glucose 6-phosphate (R00837, EC 3.2.1.122, 3.2.1.93). Catalysed by trehalose-6-phosphate hydrolase: AVR78_07150; maltose-6'-phosphate glucosidase: AVR78_17545, AVR78_04330.
alpha,alpha'-Trehalose 6-phosphate => alpha,alpha-Trehalose. alpha,alpha'-Trehalose 6-phosphate + H2O <=> alpha,alpha-Trehalose + Orthophosphate (R02778, EC 3.1.3.12). Catalysed by trehalose 6-phosphate phosphatase: AVR78_21090.
alpha,alpha-Trehalose => alpha,alpha'-Trehalose 6-phosphate. alpha,alpha-Trehalose + Protein N(pi)-phospho-L-histidine <=> alpha,alpha'-Trehalose 6-phosphate + Protein histidine (R02780, EC 2.7.1.201). Catalysed by sugar PTS system EIIA component: AVR78_23400; trehalose PTS system EIIBC or EIIBCA component: AVR78_07155.
Cellobiose => D-Glucose. Cellobiose + H2O <=> 2 D-Glucose (R00306, EC 3.2.1.21). Catalysed by beta-glucosidase: AVR78_22095.
Cellobiose => 6-Phospho-beta-D-glucosyl-(1,4)-D-glucose. Protein N(pi)-phospho-L-histidine + Cellobiose <=> Protein histidine + 6-Phospho-beta-D-glucosyl-(1,4)-D-glucose (R11172, EC 2.7.1.205). Catalysed by cellobiose PTS system EIIA component: AVR78_15555, AVR78_25200, AVR78_04180, AVR78_05695; cellobiose PTS system EIIB component: AVR78_15540, AVR78_17835, AVR78_25190, AVR78_04170, AVR78_05700; cellobiose PTS system EIIC component: AVR78_15550, AVR78_25185, AVR78_25195, AVR78_00075, AVR78_04175, AVR78_08010.
6-Phospho-beta-D-glucosyl-(1,4)-D-glucose => D-Glucose 6-phosphate + D-Glucose. 6-Phospho-beta-D-glucosyl-(1,4)-D-glucose + H2O <=> D-Glucose + D-Glucose 6-phosphate (R00839, EC 3.2.1.86). Catalysed by 6-phospho-beta-glucosidase: AVR78_15565; 6-phospho-beta-glucosidase: AVR78_12965, AVR78_17855, AVR78_22135, AVR78_23705, AVR78_25085, AVR78_25170, AVR78_00520, AVR78_00070.
Cellodextrin => Cellobiose + D-Glucose. Cellodextrin + (n-2) H2O <=> (n-2) D-Glucose + Cellobiose (R02887, EC 3.2.1.21). Catalysed by beta-glucosidase: AVR78_22095.
Starch <=> Dextrin + Maltose (R02112, EC 3.2.1.1). Catalysed by alpha-amylase: AVR78_21230, AVR78_03570; maltose alpha-D-glucosyltransferase / alpha-amylase: AVR78_18210.
Maltose => D-Glucose. Maltose + H2O <=> 2 D-Glucose (R00028, EC 3.2.1.20). Catalysed by alpha-glucosidase: AVR78_12990, AVR78_10080.
Maltose <=> alpha,alpha-Trehalose (R01557, EC 5.4.99.16). Catalysed by maltose alpha-D-glucosyltransferase / alpha-amylase: AVR78_18210.
Maltose => Maltose 6'-phosphate. Protein N(pi)-phospho-L-histidine + Maltose <=> Protein histidine + Maltose 6'-phosphate (R04111, EC 2.7.1.208). Catalysed by alpha-glucoside PTS system EIICB component: AVR78_03960, AVR78_04335, AVR78_17550; sugar PTS system EIIA component: AVR78_23400; maltose/glucose PTS system EIICB component: AVR78_16655.
Maltose 6'-phosphate => D-Glucose + D-Glucose 6-phosphate. H2O + Maltose 6'-phosphate <=> D-Glucose + D-Glucose 6-phosphate (R00838, EC 3.2.1.122). Catalysed by maltose-6'-phosphate glucosidase: AVR78_17545, AVR78_04330.
Maltose => D-Glucose + Amylose. Amylose + n D-Glucose <=> n Maltose (R05196, EC 2.4.1.25). Catalysed by 4-alpha-glucanotransferase: AVR78_02780.
Maltodextrin => Maltose. Maltodextrin + H2O <=> Maltose (R11262, EC 3.2.1.1). Catalysed by alpha-amylase: AVR78_21230, AVR78_03570; maltose alpha-D-glucosyltransferase / alpha-amylase: AVR78_18210.
Sucrose => D-Glucose + D-Fructose. Sucrose + H2O <=> D-Fructose + D-Glucose (R00801, EC 3.2.1.20, 3.2.1.26). Catalysed by alpha-glucosidase: AVR78_12990, AVR78_10080; beta-fructofuranosidase: AVR78_11085.
D-Fructose => D-Fructose 6-phosphate. ATP + D-Fructose <=> ADP + D-Fructose 6-phosphate (R00760, EC 2.7.1.4). Catalysed by fructokinase: AVR78_25205, AVR78_10045, AVR78_11100.
Sucrose => Sucrose 6-phosphate. Sucrose + Protein N(pi)-phospho-L-histidine <=> Sucrose 6-phosphate + Protein histidine (R00811, EC 2.7.1.211). Catalysed by sucrose PTS system EIIBCA or EIIBC component: AVR78_11090.
Sucrose 6-phosphate => D-Fructose + D-Glucose 6-phosphate. Sucrose 6-phosphate + H2O <=> D-Fructose + D-Glucose 6-phosphate (R03921, EC 3.2.1.26). Catalysed by beta-fructofuranosidase: AVR78_11085.
UDP-glucose => Cellulose. UDP-glucose + Cellulose <=> UDP + Cellulose (R02889, EC 2.4.1.12). Catalysed by cellulose synthase (UDP-forming): bcsA (AVR78_03305), AVR78_03355.
beta-D-Glucoside => D-Glucose. beta-D-Glucoside + H2O <=> D-Glucose + ROH (R03527, EC 3.2.1.21). Catalysed by beta-glucosidase: AVR78_22095.

Modules complete in this genome:
Glycogen degradation, glycogen => glucose-6P (M00855)
Glycogen biosynthesis, glucose-1P => glycogen/starch (M00854)
